Pathway: N-Glycan biosynthesis - Chionomys nivalis (European snow vole)
KEGG pathway cnl00510
Organism: Chionomys nivalis (European snow vole) (Eukaryotes > Animals > Mammals > Rodents)
Genes are placed on KEGG's reference pathway by orthology. The organism may not use every step.
Only part of this genome's gene assignments is listed here.
Class: Metabolism > Glycan biosynthesis and metabolism

## N-glycan biosynthesis, complex type (module M00075, complete in this genome)
1. (GlcNAc)3 (Man)5 (Asn)1 => (GlcNAc)3 (Man)3 (Asn)1. G00013 + 2 H2O <=> G00014 + 2 alpha-D-Mannose (R05984, EC 3.2.1.114). Catalysed by alpha-mannosidase II: Man2a2 (130865174), Man2a1 (130869616).
2. (GlcNAc)3 (Man)3 (Asn)1 => (GlcNAc)4 (Man)3 (Asn)1. UDP-N-acetyl-D-glucosamine + G00014 <=> UDP + G00015 (R05985, EC 2.4.1.143). Catalysed by alpha-1,6-mannosyl-glycoprotein beta-1,2-N-acetylglucosaminyltransferase: Mgat2 (130883111).
3. (GlcNAc)4 (Man)3 (Asn)1 => (GlcNAc)5 (Man)3 (Asn)1. UDP-N-acetyl-D-glucosamine + G00015 <=> UDP + G00019 (R05986, EC 2.4.1.144). Catalysed by beta-1,4-mannosyl-glycoprotein beta-1,4-N-acetylglucosaminyltransferase: Mgat3 (130889026).
4. From the product of step 2: (GlcNAc)4 (Man)3 (Asn)1 => (GlcNAc)5 (Man)3 (Asn)1. UDP-N-acetyl-D-glucosamine + G00015 <=> UDP + G00020 (R05987, EC 2.4.1.145). Catalysed by alpha-1,3-mannosylglycoprotein beta-1,4-N-acetylglucosaminyltransferase A/B: Mgat4b (130878363), Mgat4a (130890504).
5. (GlcNAc)5 (Man)3 (Asn)1 => (GlcNAc)6 (Man)3 (Asn)1. UDP-N-acetyl-D-glucosamine + G00020 <=> UDP + G00021 (R05991, EC 2.4.1.155). Catalysed by mannosyl alpha-1,6-glycoprotein beta-1,6-N-acetyl-glucosaminyltransferase, isozyme B: Mgat5b (130878661).
6. (GlcNAc)6 (Man)3 (Asn)1 => (GlcNAc)7 (Man)3 (Asn)1. UDP-N-acetyl-D-glucosamine + G00021 <=> UDP + G00022 (R05992, EC 2.4.1.201). Catalysed by alpha-1,3-mannosylglycoprotein beta-1,4-N-acetylglucosaminyltransferase C: Mgat4c (130866403).
7. From the product of step 2: (GlcNAc)4 (Man)3 (Asn)1 => Core fucose. GDP-L-fucose + G00015 <=> GDP + Core fucose (R05988, EC 2.4.1.68). Catalysed by glycoprotein 6-alpha-L-fucosyltransferase: Fut8 (130882654).
8. Core fucose => (Gal)2 (GlcNAc)4 (LFuc)1 (Man)3 (Asn)1. 2 UDP-D-galactose + Core fucose <=> 2 UDP + G00017 (R05989, EC 2.4.1.38). Catalysed by beta-1,4-galactosyltransferase 1: B4galt1 (130888109); beta-1,4-galactosyltransferase 2: B4galt2 (130883978); beta-1,4-galactosyltransferase 3: B4galt3 (130875183).
9. (Gal)2 (GlcNAc)4 (LFuc)1 (Man)3 (Asn)1 => DS 3. Reaction R05990.

## N-glycan precursor trimming (module M00073, complete in this genome)
1. (Glc)3 (GlcNAc)2 (Man)9 (Asn)1 => (Glc)2 (GlcNAc)2 (Man)9 (Asn)1. H2O + G00009 <=> beta-D-Glucose + G00171 (R05979, EC 3.2.1.106). Catalysed by mannosyl-oligosaccharide glucosidase: Mogs (130875789).
2. (Glc)2 (GlcNAc)2 (Man)9 (Asn)1 => (Glc)1 (GlcNAc)2 (Man)9 (Asn)1. H2O + G00171 <=> D-Glucose + G00010 (R05980, EC 3.2.1.207). Catalysed by mannosyl-oligosaccharide alpha-1,3-glucosidase: Ganab (130879489).
3. (Glc)1 (GlcNAc)2 (Man)9 (Asn)1 => (GlcNAc)2 (Man)9 (Asn)1. H2O + G00010 <=> D-Glucose + G00011 (R05981, EC 3.2.1.207). Catalysed by mannosyl-oligosaccharide alpha-1,3-glucosidase: Ganab.
4. (GlcNAc)2 (Man)9 (Asn)1 => (GlcNAc)2 (Man)8 (Asn)1. H2O + G00011 <=> D-Mannose + G10694 (R06722, EC 3.2.1.209). Catalysed by endoplasmic reticulum Man9GlcNAc2 1,2-alpha-mannosidase: Man1b1 (130864688).
5. (GlcNAc)2 (Man)8 (Asn)1 => (GlcNAc)2 (Man)5 (Asn)1. G10694 + 3 H2O <=> G00012 + 3 D-Mannose (R12479, EC 3.2.1.113). Catalysed by mannosyl-oligosaccharide alpha-1,2-mannosidase: Man1a1 (130869843), Man1c1 (130883527), Man1a2 (130889417).

## N-glycan precursor biosynthesis (module M00055, partly present)
1. Dolichyl phosphate => N-Acetyl-D-glucosaminyldiphosphodolichol. Reaction R05969.
2. N-Acetyl-D-glucosaminyldiphosphodolichol => N,N'-Chitobiosyldiphosphodolichol. UDP-N-acetyl-D-glucosamine + N-Acetyl-D-glucosaminyldiphosphodolichol <=> UDP + N,N'-Chitobiosyldiphosphodolichol (R05970, EC 2.4.1.141). Catalysed by beta-1,4-N-acetylglucosaminyltransferase: Alg14 (130889940).
3. N,N'-Chitobiosyldiphosphodolichol => (GlcNAc)2 (Man)1 (PP-Dol)1. GDP-D-mannose + N,N'-Chitobiosyldiphosphodolichol <=> GDP + G00003 (R05972, EC 2.4.1.142). Catalysed by beta-1,4-mannosyltransferase: Alg1 (130877874).
4. (GlcNAc)2 (Man)1 (PP-Dol)1 => (GlcNAc)2 (Man)2 (PP-Dol)1. GDP-D-mannose + G00003 <=> GDP + G00004 (R05973, EC 2.4.1.132). Catalysed by alpha-1,3/alpha-1,6-mannosyltransferase: Alg2 (130887802).
5. (GlcNAc)2 (Man)2 (PP-Dol)1 => (GlcNAc)2 (Man)3 (PP-Dol)1. GDP-D-mannose + G00004 <=> GDP + G00005 (R06238, EC 2.4.1.257). Catalysed by alpha-1,3/alpha-1,6-mannosyltransferase: Alg2.
6. (GlcNAc)2 (Man)3 (PP-Dol)1 => (GlcNAc)2 (Man)4 (PP-Dol)1. G00005 + GDP-D-mannose <=> G10526 + GDP (R06127, EC 2.4.1.131). Catalysed by alpha-1,2-mannosyltransferase: Alg11 (130863259).
7. (GlcNAc)2 (Man)4 (PP-Dol)1 => (GlcNAc)2 (Man)5 (PP-Dol)1. G10526 + GDP-D-mannose <=> G00006 + GDP (R06128, EC 2.4.1.131). Catalysed by alpha-1,2-mannosyltransferase: Alg11.
8. (GlcNAc)2 (Man)5 (PP-Dol)1 => (GlcNAc)2 (Man)6 (PP-Dol)1. Dolichyl phosphate D-mannose + G00006 <=> Dolichyl phosphate + G10595 (R06258, EC 2.4.1.258). Catalysed by alpha-1,3-mannosyltransferase: Alg3 (130871637).
9. (GlcNAc)2 (Man)6 (PP-Dol)1 => (GlcNAc)2 (Man)7 (PP-Dol)1. Dolichyl phosphate D-mannose + G10595 <=> Dolichyl phosphate + G10596 (R06259, EC 2.4.1.259). Catalysed by alpha-1,2-mannosyltransferase: Alg9 (130872886).
10. (GlcNAc)2 (Man)7 (PP-Dol)1 => (GlcNAc)2 (Man)8 (PP-Dol)1. Dolichyl phosphate D-mannose + G10596 <=> Dolichyl phosphate + G10597 (R06260, EC 2.4.1.260). Catalysed by alpha-1,6-mannosyltransferase: Alg12 (130888562).
11. (GlcNAc)2 (Man)8 (PP-Dol)1 => (GlcNAc)2 (Man)9 (PP-Dol)1. Dolichyl phosphate D-mannose + G10597 <=> Dolichyl phosphate + G00007 (R06261, EC 2.4.1.261). Catalysed by alpha-1,2-mannosyltransferase: Alg9.
12. From the substrate of step 1: Dolichyl phosphate => Dolichyl beta-D-glucosyl phosphate. UDP-glucose + Dolichyl phosphate <=> UDP + Dolichyl beta-D-glucosyl phosphate (R01005, EC 2.4.1.117). Catalysed by dolichyl-phosphate beta-glucosyltransferase: Alg5 (130865961).
13. Dolichyl beta-D-glucosyl phosphate + (GlcNAc)2 (Man)9 (PP-Dol)1 => (Glc)1 (GlcNAc)2 (Man)9 (PP-Dol)1. Dolichyl D-glucosyl phosphate + G00007 <=> Dolichyl phosphate + G10598 (R06262, EC 2.4.1.267). Catalysed by alpha-1,3-glucosyltransferase: Alg6 (130883672).
14. (Glc)1 (GlcNAc)2 (Man)9 (PP-Dol)1 => (Glc)2 (GlcNAc)2 (Man)9 (PP-Dol)1. Dolichyl D-glucosyl phosphate + G10598 <=> Dolichyl phosphate + G10599 (R06263, EC 2.4.1.265). Catalysed by alpha-1,3-glucosyltransferase: Alg8 (130865262).
15. (Glc)2 (GlcNAc)2 (Man)9 (PP-Dol)1 => (Glc)3 (GlcNAc)2 (Man)9 (PP-Dol)1. Dolichyl D-glucosyl phosphate + G10599 <=> Dolichyl phosphate + G00008 (R06264, EC 2.4.1.256). Catalysed by alpha-1,2-glucosyltransferase: Alg10 (130888745).

## Further reactions
  (Glc)3 (GlcNAc)2 (Man)9 (PP-Dol)1 + Protein asparagine => Dolichyl diphosphate + (Glc)3 (GlcNAc)2 (Man)9 (Asn)1. Protein asparagine + G00008 <=> Dolichyl diphosphate + G00009 (R05976, EC 2.4.99.18). Catalysed by dolichyl-diphosphooligosaccharide---protein glycosyltransferase: Stt3b (130872814), Stt3a (130873029); dolichyl-diphosphooligosaccharide---protein glycosyltransferase subunit 1 (ribophorin I): Rpn1 (130887997); dolichyl-diphosphooligosaccharide---protein glycosyltransferase subunit 2 (ribophorin II): Rpn2 (130881095); dolichyl-diphosphooligosaccharide---protein glycosyltransferase subunit DAD1/OST2: Dad1 (130885086); dolichyl-diphosphooligosaccharide---protein glycosyltransferase subunit DDOST/WBP1: Ddost (130883448); dolichyl-diphosphooligosaccharide---protein glycosyltransferase subunit MAGT1/TUSC3: Tusc3 (130862883), Magt1 (130867918); oligosaccharyltransferase complex subunit OSTC: Ostc (130890205); transmembrane protein 258: 130880650; dolichyl-diphosphooligosaccharide--protein glycosyltransferase subunit KCP2: Krtcap2 (130889684).
  Dolichol => Dolichyl phosphate. CTP + Dolichol <=> CDP + Dolichyl phosphate (R01018, EC 2.7.1.108). Catalysed by dolichol kinase: Dolk (130864620).
  GDP-mannose + Dolichyl phosphate => Dolichyl phosphate D-mannose. GDP-mannose + Dolichyl phosphate <=> GDP + Dolichyl phosphate D-mannose (R01009, EC 2.4.1.83). Catalysed by dolichol phosphate-mannose biosynthesis regulatory protein: Dpm2 (130864621); dolichol-phosphate mannosyltransferase subunit 3: Dpm3 (130890107).
  (GlcNAc)2 (Man)5 (Asn)1 => (GlcNAc)3 (Man)5 (Asn)1. UDP-N-acetyl-D-glucosamine + G00012 <=> UDP + G00013 (R05983, EC 2.4.1.101). Catalysed by alpha-1,3-mannosyl-glycoprotein beta-1,2-N-acetylglucosaminyltransferase: Mgat1 (130877559).
  Dolichyl diphosphate => Dolichyl phosphate. Dolichyl diphosphate + H2O <=> Dolichyl phosphate + Orthophosphate (R01004, EC 3.6.1.43). Catalysed by dolichyldiphosphatase: Dolpp1 (130864568).
  Polyprenol => Dolichol. Dolichol + NADP+ <=> Polyprenol + NADPH + H+ (R12299, EC 1.3.1.94). Catalysed by 3-oxo-5-alpha-steroid 4-dehydrogenase 3 / polyprenol reductase: Srd5a3 (130876416).
  ditrans,polycis-Polyprenal => Dolichal. Dolichal + NADP+ <=> ditrans,polycis-Polyprenal + NADPH + H+ (R13444, EC 1.3.1.94). Catalysed by 3-oxo-5-alpha-steroid 4-dehydrogenase 3 / polyprenol reductase: Srd5a3.

## Interactions and regulation (reference wiring, genes placed by orthology)
  Man1b1 is linked to Man1a1/Man1c1/Man1a2 (relation type not given).
  Man1a1/Man1c1/Man1a2 is linked to Mgat1 (relation type not given).

## Other genes on the map
  St6gal2 (130862265): beta-galactoside alpha-2,6-sialyltransferase (sialyltransferase 2) [K00779; EC 2.4.3.1]

## Modules complete in this genome
  N-glycosylation by oligosaccharyltransferase (M00072)
  N-glycan precursor trimming (M00073)
  N-glycan biosynthesis, complex type (M00075)
